Pathway: Carotenoid biosynthesis - Adhaeretor mobilis
KEGG pathway amob00906
Organism: Adhaeretor mobilis (Prokaryotes > Bacteria > Planctomycetota > Adhaeretor)
Projected from a reference pathway through KEGG orthologs, so not all of it need apply to this organism.
Class: Metabolism > Metabolism of terpenoids and polyketides

Zeaxanthin biosynthesis, lycopene => beta-carotene => zeaxanthin (module M01045, partly present):
1. Lycopene => gamma-Carotene. Reaction R05341. No gene is listed for this step.
2. gamma-Carotene => beta-Carotene. Reaction R03824. No gene is listed for this step.
3. beta-Carotene => beta-Cryptoxanthin. beta-Carotene + 2 Reduced ferredoxin + H+ + Oxygen <=> beta-Cryptoxanthin + 2 Oxidized ferredoxin + H2O (R07558, EC 1.14.13.-). Catalysed by beta-carotene hydroxylase: HG15A2_33580.
4. beta-Cryptoxanthin => Zeaxanthin. beta-Cryptoxanthin + 2 Reduced ferredoxin + H+ + Oxygen <=> Zeaxanthin + 2 Oxidized ferredoxin + H2O (R07559, EC 1.14.13.-). Catalysed by beta-carotene hydroxylase: HG15A2_33580.

Further reactions:
(2'S)-Deoxymyxol 2'-alpha-L-fucoside <=> (3R,2'S)-Myxol 2'-alpha-L-fucoside (R07556, EC 1.14.13.-). Catalysed by beta-carotene hydroxylase: HG15A2_33580.
(2'S)-Deoxymyxol 2'-(2,4-di-O-methyl-alpha-L-fucoside) <=> (3R,2'S)-Myxol 2'-(2,4-di-O-methyl-alpha-L-fucoside) (R07554, EC 1.14.13.-). Catalysed by beta-carotene hydroxylase: HG15A2_33580.
Echinenone => 3'-Hydroxyechinenone. Echinenone + 2 Reduced ferredoxin + H+ + Oxygen <=> 3'-Hydroxyechinenone + 2 Oxidized ferredoxin + H2O (R07561, EC 1.14.13.-). Catalysed by beta-carotene hydroxylase: HG15A2_33580.
